IMP biosynthesis via de novo pathway in Peptostreptococcus russellii

Class: Purine metabolism. Proteins placed by automatic annotation (unreviewed entries).

Sub-pathway: IMP from 5-formamido-1-(5-phospho-D-ribosyl)imidazole-4-carboxamide
Step 1 of 1: IMP cyclohydrolase (EC 3.5.4.10); phosphoribosylaminoimidazolecarboxamide formyltransferase (EC 2.1.2.3). Genes: purH (SAMN05216454_10372, A0A1H8G567), purH (UF10_00905, A0A2P7Q312)
  IMP + H2O = 5-formamido-1-(5-phospho-D-ribosyl)imidazole-4-carboxamide [RHEA:18445]
  (6R)-10-formyltetrahydrofolate + 5-amino-1-(5-phospho-beta-D-ribosyl)imidazole-4-carboxamide = 5-formamido-1-(5-phospho-D-ribosyl)imidazole-4-carboxamide + (6S)-5,6,7,8-tetrahydrofolate [RHEA:22192]

Sub-pathway: N(1)-(5-phospho-D-ribosyl)glycinamide from 5-phospho-alpha-D-ribose 1-diphosphate
Step 1 of 2: amidophosphoribosyltransferase (EC 2.4.2.14). Genes: purF (SAMN05216454_101150, A0A1H8ELS5), purF (UF10_03810, A0A2P7Q1B7)
  5-phospho-beta-D-ribosylamine + L-glutamate + diphosphate = 5-phospho-alpha-D-ribose 1-diphosphate + L-glutamine + H2O [RHEA:14905]
Step 2 of 2: phosphoribosylamine--glycine ligase (EC 6.3.4.13). Genes: purD (SAMN05216454_10373, A0A1H8G684), purD (UF10_00910, A0A2P7Q309)
  5-phospho-beta-D-ribosylamine + glycine + ATP = N(1)-(5-phospho-beta-D-ribosyl)glycinamide + ADP + phosphate + H(+) [RHEA:17453]

Sub-pathway: N(2)-formyl-N(1)-(5-phospho-D-ribosyl)glycinamide from N(1)-(5-phospho-D-ribosyl)glycinamide (10-formyl THF route)
Step 1 of 1: phosphoribosylglycinamide formyltransferase 1 (EC 2.1.2.2). Genes: purN (SAMN05216454_10371, A0A1H8G5B0), purN (UF10_00900, A0A2P7Q303)
  N(1)-(5-phospho-beta-D-ribosyl)glycinamide + (6R)-10-formyltetrahydrofolate = N(2)-formyl-N(1)-(5-phospho-beta-D-ribosyl)glycinamide + (6S)-5,6,7,8-tetrahydrofolate + H(+) [RHEA:15053]

Sub-pathway: 5-amino-1-(5-phospho-D-ribosyl)imidazole from N(2)-formyl-N(1)-(5-phospho-D-ribosyl)glycinamide
Step 2 of 2: phosphoribosylformylglycinamidine cyclo-ligase (EC 6.3.3.1). Genes: purM (SAMN05216454_10370, A0A1H8G5Z7), purM (UF10_00895, A0A2P7Q324)
  2-formamido-N(1)-(5-O-phospho-beta-D-ribosyl)acetamidine + ATP = 5-amino-1-(5-phospho-beta-D-ribosyl)imidazole + ADP + phosphate + H(+) [RHEA:23032]

Sub-pathway: 5-amino-1-(5-phospho-D-ribosyl)imidazole-4-carboxylate from 5-amino-1-(5-phospho-D-ribosyl)imidazole (N5-CAIR route)
Step 2 of 2: 5-(carboxyamino)imidazole ribonucleotide mutase (EC 5.4.99.18). Genes: purE (SAMN05216454_10369, A0A1H8G555), purE (UF10_00890, A0A2P7Q328)
  5-carboxyamino-1-(5-phospho-D-ribosyl)imidazole + H(+) = 5-amino-1-(5-phospho-D-ribosyl)imidazole-4-carboxylate [RHEA:13193]

Sub-pathway: 5-amino-1-(5-phospho-D-ribosyl)imidazole-4-carboxamide from 5-amino-1-(5-phospho-D-ribosyl)imidazole-4-carboxylate
Step 1 of 2: phosphoribosylaminoimidazolesuccinocarboxamide synthase (EC 6.3.2.6). Genes: purC (SAMN05216454_101149, A0A1H8EJY2), purC (UF10_03805, A0A2P7Q1B1)
  5-amino-1-(5-phospho-D-ribosyl)imidazole-4-carboxylate + L-aspartate + ATP = (2S)-2-[5-amino-1-(5-phospho-beta-D-ribosyl)imidazole-4-carboxamido]succinate + ADP + phosphate + 2 H(+) [RHEA:22628]
Step 2 of 2: adenylosuccinate lyase (EC 4.3.2.2). Genes: UF10_08505 (A0A2P7PYV3)
  N(6)-(1,2-dicarboxyethyl)-AMP = fumarate + AMP [RHEA:16853]
  (2S)-2-[5-amino-1-(5-phospho-beta-D-ribosyl)imidazole-4-carboxamido]succinate = 5-amino-1-(5-phospho-beta-D-ribosyl)imidazole-4-carboxamide + fumarate [RHEA:23920]
Step 2 of 2: adenylosuccinate lyase (EC 4.3.2.2). Genes: SAMN05216454_10611 (A0A1H8HNE6)
  (2S)-2-[5-amino-1-(5-phospho-beta-D-ribosyl)imidazole-4-carboxamido]succinate = 5-amino-1-(5-phospho-beta-D-ribosyl)imidazole-4-carboxamide + fumarate [RHEA:23920]
  N(6)-(1,2-dicarboxyethyl)-AMP = fumarate + AMP [RHEA:16853]
